Organism: Butyrivibrio proteoclasticus. Proteins placed by automatic annotation (unreviewed entries).

Member: galactokinase (EC 2.7.1.6). Genes: galK (SAMN04487928_11379, A0A1I5UM83)
  alpha-D-galactose + ATP = alpha-D-galactose 1-phosphate + ADP + H(+) [RHEA:13553]
Member: UDP-glucose--hexose-1-phosphate uridylyltransferase (EC 2.7.7.12). Genes: galT (SAMN04487928_11380, A0A1I5UMC4)
  alpha-D-galactose 1-phosphate + UDP-alpha-D-glucose = alpha-D-glucose 1-phosphate + UDP-alpha-D-galactose [RHEA:13989]
Member: UDP-glucose 4-epimerase (EC 5.1.3.2). Genes: SAMN04487928_10679 (A0A1I5SHL5)
  UDP-alpha-D-glucose = UDP-alpha-D-galactose [RHEA:22168]

Pathway: galactose metabolism (carbohydrate metabolism) in Butyrivibrio proteoclasticus.
